Glyoxylate cycle in Paucihalobacter ruber

Class: Carbohydrate metabolism. Proteins placed by automatic annotation (unreviewed entries).

Sub-pathway: (S)-malate from isocitrate
Step 2 of 2: malate synthase (EC 2.3.3.9). Genes: aceB (FJ651_00450, A0A506PP05)
  glyoxylate + acetyl-CoA + H2O = (S)-malate + CoA + H(+) [RHEA:18181]
